MapMan bin: Protein biosynthesis > organelle machinery > mitochondrial ribosome > mitochondrial ribosome-associated proteins > regulatory protein (PPR336)
Species: Dioscorea dumetorum
Database: MapMan bin assignment (PLAZA 5.0)
Identifier: 17.7.1.3.2
Parent bin: Protein biosynthesis > organelle machinery > mitochondrial ribosome > mitochondrial ribosome-associated proteins

Genes assigned to this bin (1):
- DDU693G0300
